Adenosylcobalamin biosynthesis in Desulforamulus ferrireducens

Class: Cofactor biosynthesis. Proteins placed by automatic annotation (unreviewed entries).

Sub-pathway: cob(II)yrinate a,c-diamide from sirohydrochlorin (anaerobic route)
Step 6 of 10: cobalt-precorrin-5B (C(1))-methyltransferase (EC 2.1.1.195). Genes: cbiD (B0537_13955, A0A1S6IZ86)
  Co-precorrin-5B + S-adenosyl-L-methionine = Co-precorrin-6A + S-adenosyl-L-homocysteine [RHEA:26285]
Step 10 of 10: cobyrinate a,c-diamide synthase (glutamine-hydrolyzing) (EC 6.3.5.11). Genes: cbiA (B0537_13960, A0A1S6IZ79), cbiA (B0537_15890, A0A1S6J087)
  cob(II)yrinate + 2 L-glutamine + 2 ATP + 2 H2O = cob(II)yrinate a,c diamide + 2 L-glutamate + 2 ADP + 2 phosphate + 2 H(+) [RHEA:26289]

Sub-pathway: adenosylcobalamin from cob(II)yrinate a,c-diamide
Step 5 of 7: adenosylcobinamide-phosphate guanylyltransferase (EC 2.7.7.62); adenosylcobinamide kinase (EC 2.7.1.156). Genes: B0537_09445 (A0A1S6IWY7)
  adenosylcob(III)inamide phosphate + GTP + H(+) = adenosylcob(III)inamide-GDP + diphosphate [RHEA:22712]
  adenosylcob(III)inamide + GTP = adenosylcob(III)inamide phosphate + GDP + H(+) [RHEA:15765]
  adenosylcob(III)inamide + ATP = adenosylcob(III)inamide phosphate + ADP + H(+) [RHEA:15769]
Step 7 of 7: adenosylcobinamide-GDP ribazoletransferase (EC 2.7.8.26). Genes: cobS (B0537_13900, A0A1S6IZ73)
  alpha-ribazole + adenosylcob(III)inamide-GDP = adenosylcob(III)alamin + GMP + H(+) [RHEA:16049]
  alpha-ribazole 5'-phosphate + adenosylcob(III)inamide-GDP = adenosylcob(III)alamin 5'-phosphate + GMP + H(+) [RHEA:23560]

Not placed at a step:
Member: threonine-phosphate decarboxylase (EC 4.1.1.81). Genes: B0537_13890 (A0A1S6IZ78)
  O-phospho-L-threonine + H(+) = (R)-1-aminopropan-2-yl phosphate + CO2 [RHEA:11492]
Other members. Genes: cbiN (B0537_08955, A0A1S6IWP2), cobD (B0537_13905, A0A1S6IZ65), B0537_13925 (A0A1S6IZ70), B0537_13915 (A0A1S6IZ71), cobQ (B0537_13910, A0A1S6IZ74), B0537_13930 (A0A1S6IZ77), B0537_13950 (A0A1S6IZ80), B0537_13945 (A0A1S6IZ81), B0537_13985 (A0A1S6IZ82), B0537_13940 (A0A1S6IZ90), cbiM (B0537_08950, A0A1S6J0K7)
